One subsystem of 9785 (GEMsforTrophicLevels), a genome-scale metabolic model of Loxodonta africana: 4 reactions and 2 genes.

1. Pantothenate Kinase, Mitochondrial, EC 2.7.1.33
   ATP + pantothenate -> ADP + H+ + D-4-phosphopantothenate  (mitochondria)
   Genes: PANK2
   Evidence: PMID 11479594, 11923312, 12554685

2. Pyrophasphatase (Dephospho Coenzyme A, Extracellular), EC 3.6.1.9
   H2O + dephospho-CoA -> AMP + 2 H+ + phosphopantetheine  (extracellular)

3. Phosphatase, Extracellular, EC 3.1.3.-
   H2O + phosphopantetheine -> Pi + pantetheine  (extracellular)

4. Phosphopantothenate-Cysteine Ligase, EC 3.1.3.4
   ATP + cysteine + D-4-phosphopantothenate -> (R)-4-phosphopantothenoyl-cysteine + AMP + H+ + PPi  (cytosol)
   Genes: LOC100675395

Genes: PANK2, LOC100675395

Subsystem: CoA synthesis